L-alanine degradation via dehydrogenase pathway in Spongiactinospora gelatinilytica

Class: Amino-acid degradation. Proteins placed by automatic annotation (unreviewed entries).

Sub-pathway: NH(3) and pyruvate from L-alanine
Step 1 of 1: alanine dehydrogenase (EC 1.4.1.1). Genes: ald (C1I98_37105, A0A2W2FIB6), ald (C1I98_16455, A0A2W2HF51)
  L-alanine + NAD(+) + H2O = pyruvate + NH4(+) + NADH + H(+) [RHEA:18405]
